One carbon pool by folate - Micromonospora profundi
KEGG pathway mprn00670
Organism: Micromonospora profundi (Prokaryotes > Bacteria > Actinomycetota > Micromonospora)
Projected from a reference pathway through KEGG orthologs, so not all of it need apply to this organism.
Only part of this genome's gene assignments is listed here.
Class: Metabolism > Metabolism of cofactors and vitamins

## Cysteine biosynthesis, homocysteine + serine => cysteine (module M00338, complete in this genome)
(1) L-Serine + L-Homocysteine => L-Cystathionine. L-Serine + L-Homocysteine <=> L-Cystathionine + H2O (R01290, EC 4.2.1.22). Catalysed by cystathionine beta-synthase: Q3V37_02440.
(2) L-Cystathionine => L-Cysteine. L-Cystathionine + H2O <=> L-Cysteine + Ammonia + 2-Oxobutanoate (R01001, EC 4.4.1.1). Catalysed by cystathionine gamma-lyase: Q3V37_00385.

## Methionine degradation (module M00035, partly present)
(1) L-Methionine => S-Adenosyl-L-methionine. Orthophosphate + Diphosphate + S-Adenosyl-L-methionine <=> ATP + L-Methionine + H2O (R00177, EC 2.5.1.6). Catalysed by S-adenosylmethionine synthetase: metK (Q3V37_26590).
(2) S-Adenosyl-L-methionine => S-Adenosyl-L-homocysteine. Reaction R04858.
(3) S-Adenosyl-L-homocysteine => L-Homocysteine. S-Adenosyl-L-homocysteine + H2O <=> Adenosine + L-Homocysteine (R00192, EC 3.13.2.1). Catalysed by adenosylhomocysteinase: ahcY (Q3V37_02065).
(4) L-Serine + L-Homocysteine => L-Cystathionine. Reaction R01290 (Q3V37_02440), as in step 1 of module M00338.

## C1-unit interconversion, prokaryotes (module M00140, partly present)
(1) Tetrahydrofolate <=> 5,10-Methylenetetrahydrofolate. 5,10-Methylenetetrahydrofolate + Glycine + H2O <=> Tetrahydrofolate + L-Serine (R00945, EC 2.1.2.1). Catalysed by glycine hydroxymethyltransferase: glyA (Q3V37_12240), Q3V37_22730.
(2) 5,10-Methylenetetrahydrofolate <=> 5,10-Methenyltetrahydrofolate. 5,10-Methylenetetrahydrofolate + NADP+ <=> 5,10-Methenyltetrahydrofolate + NADPH (R01220, EC 1.5.1.5). Catalysed by methylenetetrahydrofolate dehydrogenase (NADP+) / methenyltetrahydrofolate cyclohydrolase: Q3V37_11050.
(3) 5,10-Methenyltetrahydrofolate <=> 10-Formyltetrahydrofolate. 5,10-Methenyltetrahydrofolate + H2O <=> 10-Formyltetrahydrofolate + H+ (R01655, EC 3.5.4.9). Catalysed by methylenetetrahydrofolate dehydrogenase (NADP+) / methenyltetrahydrofolate cyclohydrolase: Q3V37_11050.
(4) 10-Formyltetrahydrofolate <=> Tetrahydrofolate. Reaction R00943.

## Further reactions
* Betaine aldehyde => Betaine. Betaine aldehyde + NAD+ + H2O <=> Betaine + NADH + 2 H+ (R02565, EC 1.2.1.8). Catalysed by betaine-aldehyde dehydrogenase: Q3V37_02135.
* Betaine aldehyde => Betaine. Betaine aldehyde + NADP+ + H2O <=> Betaine + NADPH + 2 H+ (R02566, EC 1.2.1.8). Catalysed by betaine-aldehyde dehydrogenase: Q3V37_02135.
* 5-Methyltetrahydrofolate <=> Tetrahydrofolate. 5-Methyltetrahydrofolate + L-Homocysteine <=> Tetrahydrofolate + L-Methionine (R00946, EC 2.1.1.13). Catalysed by 5-methyltetrahydrofolate--homocysteine methyltransferase: metH (Q3V37_21135).
* Tetrahydrofolate <=> 5,10-Methylenetetrahydrofolate. [Protein]-S8-aminomethyldihydrolipoyllysine + Tetrahydrofolate <=> Dihydrolipoylprotein + 5,10-Methylenetetrahydrofolate + Ammonia (R04125, EC 2.1.2.10). Catalysed by glycine cleavage system T protein (aminomethyltransferase): gcvT (Q3V37_15375).
* 5,10-Methylenetetrahydrofolate <=> Tetrahydrofolate. 5,10-Methylenetetrahydrofolate + dUMP + NADPH + H+ <=> Tetrahydrofolate + dTMP + NADP+ (R06613, EC 2.1.1.148). Catalysed by thymidylate synthase (FAD): thyX (Q3V37_30720).
* 5,10-Methylenetetrahydrofolate => 5-Methyltetrahydrofolate. 5-Methyltetrahydrofolate + NAD+ <=> 5,10-Methylenetetrahydrofolate + NADH + H+ (R07168, EC 1.5.1.54). Catalysed by methylenetetrahydrofolate reductase (NADH): metF (Q3V37_15765).
* 5,10-Methenyltetrahydrofolate => Folinic acid. Folinic acid <=> 5,10-Methenyltetrahydrofolate + H2O (R02300, EC 2.1.2.10). Catalysed by glycine cleavage system T protein (aminomethyltransferase): gcvT.
* Folinic acid => 5,10-Methenyltetrahydrofolate. ATP + Folinic acid + H+ <=> ADP + Orthophosphate + 5,10-Methenyltetrahydrofolate (R02301, EC 6.3.3.2). Catalysed by 5-formyltetrahydrofolate cyclo-ligase: Q3V37_03355.
* 5,10-Methenyltetrahydrofolate => Tetrahydrofolate. 5'-Phosphoribosylglycinamide + 5,10-Methenyltetrahydrofolate + H2O <=> 5'-Phosphoribosyl-N-formylglycinamide + Tetrahydrofolate (R04326, EC 2.1.2.2). Catalysed by phosphoribosylglycinamide formyltransferase 1: purN (Q3V37_11015).
* 10-Formyltetrahydrofolate <=> Tetrahydrofolate. 10-Formyltetrahydrofolate + 5'-Phosphoribosylglycinamide <=> Tetrahydrofolate + 5'-Phosphoribosyl-N-formylglycinamide (R04325, EC 2.1.2.2). Catalysed by phosphoribosylglycinamide formyltransferase 1: purN.
* 10-Formyltetrahydrofolate <=> Tetrahydrofolate. 10-Formyltetrahydrofolate + 1-(5'-Phosphoribosyl)-5-amino-4-imidazolecarboxamide <=> Tetrahydrofolate + 1-(5'-Phosphoribosyl)-5-formamido-4-imidazolecarboxamide (R04560, EC 2.1.2.3). Catalysed by phosphoribosylaminoimidazolecarboxamide formyltransferase / IMP cyclohydrolase: purH (Q3V37_11020).

## Other genes on the map
* gcvP (Q3V37_22150): aminomethyl-transferring glycine dehydrogenase [K00281; EC 1.4.4.2]
* lpdA (Q3V37_15360): dihydrolipoyl dehydrogenase [K00382; EC 1.8.1.4]
* gcvH (Q3V37_22200): glycine cleavage system protein GcvH [K02437]

## Modules complete in this genome
* Cysteine biosynthesis, homocysteine + serine => cysteine (M00338)
* Glycine cleavage system (M00621)
